Organism: Venturia effusa. Proteins placed by automatic annotation (unreviewed entries).

Sub-pathway: L-arginine from L-ornithine and carbamoyl phosphate
Step 3 of 3: argininosuccinate lyase (EC 4.3.2.1). Genes: FKW77_000416 (A0A517KVN6)
  2-(N(omega)-L-arginino)succinate = fumarate + L-arginine [RHEA:24020]

Sub-pathway: N(2)-acetyl-L-ornithine from L-glutamate
Step 1 of 4: amino-acid N-acetyltransferase (EC 2.3.1.1). Genes: FKW77_005138 (A0A517L1C1)
  L-glutamate + acetyl-CoA = N-acetyl-L-glutamate + CoA + H(+) [RHEA:24292]
Step 1 of 4: amino-acid N-acetyltransferase (EC 2.3.1.1); glutamate N-acetyltransferase (EC 2.3.1.35). Genes: FKW77_009082 (A0A517L429)
  L-glutamate + acetyl-CoA = N-acetyl-L-glutamate + CoA + H(+) [RHEA:24292]
  N(2)-acetyl-L-ornithine + L-glutamate = N-acetyl-L-glutamate + L-ornithine [RHEA:15349]
Step 2 of 4: acetylglutamate kinase (EC 2.7.2.8). Genes: ARG6 (FKW77_005942, A0A517L3E0)
  N-acetyl-L-glutamate + ATP = N-acetyl-L-glutamyl 5-phosphate + ADP [RHEA:14629]

Not placed at a step:
Other members. Genes: ARG8 (FKW77_000990, A0A517LD41), ARG1 (FKW77_004881, A0A517LR84)

Pathway: L-arginine biosynthesis (amino-acid biosynthesis) in Venturia effusa.
